Pathway: Leishmaniasis - Symphalangus syndactylus (siamang)
KEGG pathway ssyn05140
Organism: Symphalangus syndactylus (siamang) (Eukaryotes > Animals > Mammals > Primates)
Derived from the reference map by orthology, which does not show that the pathway is active here.
Class: Human Diseases > Infectious disease: parasitic

Leishmania is an intracellular protozoan parasite of macrophages that causes visceral, mucosal, and cutaneous diseases. The parasite is transmitted to humans by sandflies, where they survive and proliferate intracellularly by deactivating the macrophage. Successful infection of Leishmania is achieved by alteration of signaling events in the host cell, leading to enhanced production of the autoinhibitory molecules like TGF-beta and decreased induction of cytokines such as IL12 for protective immunity. Nitric oxide production is also inhibited. In addition, defective expression of major histocompatibility complex (MHC) genes silences subsequent T cell activation mediated by macrophages, resulting in abnormal immune responses.

Interactions and regulation (reference wiring, genes placed by orthology):
- TLR4/TLR2 activates MYD88.
- TLR4/TLR2 indirectly activates NOS2.
- MYD88 activates IRAK1/IRAK4.
- IRAK1/IRAK4 activates TRAF6.
- TRAF6 activates the complex of TAB1/TAB2 + MAP3K7.
- The complex of TAB1/TAB2 + MAP3K7 indirectly phosphorylates NFKBIB/NFKBIA.
- NFKBIB/NFKBIA dissociates from NFKB1/RELA.
- NFKB1/RELA induces expression of IL1A, IL1B, IL12A/IL12B and TNF.
- NOS2 activates Nitric oxide.
- IL4 indirectly inhibits NOS2.
- IL10 indirectly inhibits NOS2.
- C3 binds CR1.
- CR1 indirectly activates PTGS2.
- PTGS2 activates Prostaglandin E2.
- C3 binds ITGAM/ITGB2.
- ITGAM/ITGB2 indirectly activates PTGS2.
- TGFB1/TGFB2/TGFB3 indirectly inhibits NOS2.
- FCGR1A/FCGR2A/134734469 [FCGR3] indirectly activates MAPK12 group (MAPK12, MAPK11, MAPK13, MAPK14) and PTGS2.
- MAPK12 group induces expression of NOS2 and IL12A/IL12B.
- EEF1A1 group (EEF1A1, EEF1A2, 129492000 [EEF1A], 134736068 [EEF1A]) activates PTPN6.
- PTPN6 inhibits MAPK1/MAPK3 and JAK1/JAK2 by dephosphorylation.
- MAPK1/MAPK3 activates ELK1 and JUN by phosphorylation.
- ELK1 induces expression of FOS.
- JAK1/JAK2 activates STAT1 by phosphorylation.
- STAT1 induces expression of NOS2, IL12A/IL12B and 129472866 [MHC2] group (129472866 [MHC2], 129472868 [MHC2], 129472884 [MHC2], 129472885 [MHC2], 129472887 [MHC2], 129472888 [MHC2], 129473012 [MHC2], 129473013 [MHC2], 129473271 [MHC2], 129473394 [MHC2], 129473399 [MHC2], 129473414 [MHC2], 129473425 [MHC2], 134735693 [MHC2]).
- N-Acylsphingosine inhibits PRKCB.
- N-Acylsphingosine indirectly inhibits MAPK1/MAPK3.
- PRKCB activates the complex of NCF2 + NCF4 + NCF1.
- PRKCB activates MAPK1/MAPK3 by phosphorylation.
- The complex of NCF2 + NCF4 + NCF1 dissociates from the complex of CYBB + CYBA.
- IFNG binds the complex of IFNGR1 + IFNGR2.
- The complex of IFNGR1 + IFNGR2 binds JAK1/JAK2.
- The complex of IFNGR1 + IFNGR2 indirectly induces expression of MARCKSL1.

Genes:
- NFKB1 (129492054): nuclear factor NF-kappa-B p105 subunit [K02580]
- NFKBIB (129466672): NF-kappa-B inhibitor beta [K02581]
- TNF (129473430): tumor necrosis factor superfamily, member 2 [K03156]
- TRAF6 (129484229): (RefSeq) TNF receptor-associated factor 6 isoform X1 [K03175; EC 2.3.2.27]
- EEF1A1 (129469512): (RefSeq) elongation factor 1-alpha 1 [K03231]
- EEF1A2 (129474402): (RefSeq) elongation factor 1-alpha 2 [K03231]
- 129492000: elongation factor 1-alpha 1-like [K03231]
- 134736068: putative elongation factor 1-alpha-like 3 [K03231]
- C3 (129461217): (RefSeq) complement C3 [K03990]
- CR1 (129458600): (RefSeq) complement receptor type 1 [K04011]
- MAPK1 (129467682): mitogen-activated protein kinase 1/3 [K04371; EC 2.7.11.24]
- MAPK3 (129492526): mitogen-activated protein kinase 1/3 [K04371; EC 2.7.11.24]
- ELK1 (129476391): ETS domain-containing protein Elk-1 [K04375]
- FOS (129487641): (RefSeq) protein C-Fos isoform X1 [K04379]
- IL1A (129462036): interleukin 1 alpha [K04383]
- TAB1 (129468541): TAK1-binding protein 1 [K04403]
- TAB2 (129475068): TAK1-binding protein 2 [K04404]
- MAP3K7 (129470879): mitogen-activated protein kinase kinase kinase 7 [K04427; EC 2.7.11.25]
- MAPK12 (129468569): p38 MAP kinase [K04441; EC 2.7.11.24]
- MAPK11 (129468570): p38 MAP kinase [K04441; EC 2.7.11.24]
- MAPK13 (129473645): p38 MAP kinase [K04441; EC 2.7.11.24]
- MAPK14 (129473646): p38 MAP kinase [K04441; EC 2.7.11.24]
- JAK2 (129490428): Janus kinase 2 [K04447; EC 2.7.10.2]
- JUN (129458421): transcription factor AP-1 [K04448]
- IL1B (129462037): interleukin 1 beta [K04519]
- IFNG (129459762): interferon gamma [K04687]
- MYD88 (129484663): myeloid differentiation primary response protein MyD88 [K04729]
- IRAK1 (129475749): interleukin-1 receptor-associated kinase 1 [K04730; EC 2.7.11.1]
- IRAK4 (129466354): interleukin-1 receptor-associated kinase 4 [K04733; EC 2.7.11.1]
- NFKBIA (129489215): (RefSeq) NF-kappa-B inhibitor alpha [K04734]
- RELA (129469920): transcription factor p65 [K04735]
- IFNGR1 (129474134): interferon gamma receptor 1 [K05132]
- IFNGR2 (129482941): interferon gamma receptor 2 [K05133]
- IL12A (134732931): interleukin 12A [K05406]
- IL12B (129486083): interleukin 12B [K05425]
- IL4 (129493362): interleukin 4 [K05430]
- IL10 (129458182): interleukin 10 [K05443]
- PTPN6 (129483454): tyrosine-protein phosphatase non-receptor type 6 [K05697; EC 3.1.3.48]
- ITGB1 (129480791): (RefSeq) integrin beta-1 isoform X2 [K05719]
- ITGAM (129492586): (RefSeq) integrin alpha-M isoform X1 [K06461]
- 134734469: LOW QUALITY PROTEIN: low affinity immunoglobulin gamma Fc region receptor III-A-like [K06463]
- ITGB2 (129483097): (RefSeq) integrin beta-2 isoform X1 [K06464]
- FCGR2A (134733973): low affinity immunoglobulin gamma Fc region receptor II-a isoform X1 [K06472]
- ITGA4 (129488127): integrin alpha 4 [K06483]
- FCGR1A (134733881): (RefSeq) high affinity immunoglobulin gamma Fc receptor I isoform X1 [K06498]
- 129472866: MHC class II antigen [K06752]
- 129472868: MHC class II antigen [K06752]
- 129472884: MHC class II antigen [K06752]
- 129472885: MHC class II antigen [K06752]
- 129472887: MHC class II antigen [K06752]
- 129472888: MHC class II antigen [K06752]
- 129473012: MHC class II antigen [K06752]
- 129473013: MHC class II antigen [K06752]
- 129473271: MHC class II antigen [K06752]
- 129473394: MHC class II antigen [K06752]
- 129473399: MHC class II antigen [K06752]
- 129473414: MHC class II antigen [K06752]
- 129473425: MHC class II antigen [K06752]
- 134735693: MHC class II antigen [K06752]
- CYBA (129457534): cytochrome b-245 light chain isoform X2 [K08009]
- NCF2 (129458835): (RefSeq) neutrophil cytosol factor 2 isoform X1 [K08010]
- NCF1 (129489741): (RefSeq) neutrophil cytosol factor 1 [K08011]
- NCF4 (129468190): (RefSeq) neutrophil cytosol factor 4 isoform X1 [K08012]
- TLR2 (129481156): (RefSeq) toll-like receptor 2 [K10159]
- TLR4 (129478959): (RefSeq) toll-like receptor 4 isoform X1 [K10160]
- JAK1 (129458731): Janus kinase 1 [K11217; EC 2.7.10.2]
- STAT1 (129488190): signal transducer and activator of transcription 1 [K11220]
- PTGS2 (129458621): prostaglandin-endoperoxide synthase 2 [K11987; EC 1.14.99.1]
- NOS2 (129470205): nitric-oxide synthase, inducible [K13241; EC 1.14.13.39]
- TGFB1 (129466443): transforming growth factor beta-1 [K13375]
- TGFB2 (129458165): transforming growth factor beta-2 [K13376]
- TGFB3 (129487631): transforming growth factor beta-3 [K13377]
- MARCKSL1 (129469215): MARCKS-related protein [K13536]
- PRKCB (129457513): classical protein kinase C beta type [K19662; EC 2.7.11.13]
- CYBB (129475489): cytochrome b-245 heavy chain isoform X1 [K21421; EC 1.-.-.-]
